Target: Krtap5-20
Organism: Mus musculus (translated from human by orthology)
Evidence: text mining, prediction, high-throughput screens or automatic expansion of pathway diagrams; not curated as such by hand
Identifier: A4IF42

Text-mined or predicted regulation:
Transcription factors without a cited paper, each regulates transcription of Krtap5-20: Ctcf, E2f1, Egr1, Esr1, Foxp1, Gata2, Gata3, Hnf4a, Stat1, Tfap2c [PAZAR, DoRothEA confidence D]